# Proteasome - Theileria orientalis
KEGG pathway tot03050
Organism: Theileria orientalis (Eukaryotes > Protists > Alveolates > Apicomplexans)
Projected from a reference pathway through KEGG orthologs, so not all of it need apply to this organism.
Class: Genetic Information Processing > Folding, sorting and degradation

## Genes
  TOT_040000476: uncharacterized protein [K03033]
  TOT_020001093: 26S proteasome non-ATPase regulatory subunit 12 [K03035]
  TOT_040000166: proteasome subunit [K03036]
  TOT_040000512: 26S proteasome regulatory subunit [K03037]
  TOT_040000663: 26S proteasome regulatory subunit [K03038]
  TOT_040000608: 26S proteasome subunit [K03039]
  TOT_020000185: proteasome (prosome, macropain) 26S subunit, non-ATPase, 14 [K03030]
  TOT_030000953: 26S proteasome regulatory subunit [K03031]
  TOT_040000602: uncharacterized protein [K10881]
  TOT_040000557: conserved hypothetical protein [K03029]
  TOT_010001280: 26S proteasome regulatory subunit [K03028]
  TOT_040000489: 26S proteasome regulatory subunit [K03032]
  TOT_020000331: adhesion regulation modulator protein [K06691]
  TOT_010000632: 26S proteasome subunit [K03061]
  TOT_010000793: 26S proteasome subunit 4 [K03062]
  TOT_020000920: 26S proteasome ATPase subunit [K03066]
  TOT_040000749: 26S proteasome ATPase subunit [K03064]
  TOT_010000268: 26S proteasome regulatory particle [K03065]
  TOT_020000874: subunit of proteaseome activator complex [K06697]
  TOT_040000555: proteasome subunit alpha type [K02730; EC 3.4.25.1]
  TOT_030000069: proteasome subunit alpha type 2 [K02726; EC 3.4.25.1]
  TOT_040000104: proteasome component [K02728; EC 3.4.25.1]
  TOT_040000103: proteasome subunit alpha type [K02731; EC 3.4.25.1]
  TOT_010001272: proteasome subunit alpha type 5-2 [K02729; EC 3.4.25.1]
  TOT_020001103: proteasome subunit alpha type 1 [K02725; EC 3.4.25.1]
  TOT_020000956: proteasome subunit alpha type 1 [K02725; EC 3.4.25.1]
  TOT_030000929: proteasome subunit alpha type [K02727; EC 3.4.25.1]
  TOT_020000552: proteasome subunit Y [K02738; EC 3.4.25.1]
  TOT_010001309: proteasome subunit beta type [K02739; EC 3.4.25.1]
  TOT_040000943: proteasome subunit beta type [K02735; EC 3.4.25.1]
  TOT_010000174: proteasome subunit beta type 2 [K02734; EC 3.4.25.1]
  TOT_010000824: proteasome subunit beta type [K02737; EC 3.4.25.1]
  TOT_040000582: proteasome subunit [K02732; EC 3.4.25.1]
  TOT_030000408: proteasome subunit [K02736; EC 3.4.25.1]
